A KEGG organism pathway
Organism: Alnus glutinosa (common alder) (Eukaryotes > Plants > Eudicots > Birch family)
Projected from a reference pathway through KEGG orthologs, so not all of it need apply to this organism.

[Reactions]
- Cinnamoyl-CoA => p-Coumaroyl-CoA. Cinnamoyl-CoA + [Reduced NADPH---hemoprotein reductase] + Oxygen <=> p-Coumaroyl-CoA + [Oxidized NADPH---hemoprotein reductase] + H2O (R08815, EC 1.14.14.91). Catalysed by trans-cinnamate 4-monooxygenase: 133866414, 133878400.
- p-Coumaroyl-CoA => 4-Coumaroylshikimate. p-Coumaroyl-CoA + Shikimate <=> CoA + 4-Coumaroylshikimate (R02416, EC 2.3.1.133). Catalysed by shikimate O-hydroxycinnamoyltransferase: 133862284, 133863607, 133869723, 133870302, 133873302, 133873734, 133873761, 133873934, 133879411, 133879791, 133880689.
- 4-Coumaroylshikimate => 5-O-Caffeoylshikimic acid. 4-Coumaroylshikimate + [Reduced NADPH---hemoprotein reductase] + Oxygen <=> 5-O-Caffeoylshikimic acid + [Oxidized NADPH---hemoprotein reductase] + H2O (R06582, EC 1.14.14.96). Catalysed by 5-O-(4-coumaroyl)-D-quinate 3'-monooxygenase: 133872607, 133872661, 133872710, 133873575, 133874013.
- 5-O-Caffeoylshikimic acid => Caffeoyl-CoA. 5-O-Caffeoylshikimic acid + CoA <=> Caffeoyl-CoA + Shikimate (R07433, EC 2.3.1.133). Catalysed by shikimate O-hydroxycinnamoyltransferase: 133862284, 133863607, 133869723, 133870302, 133873302, 133873734, 133873761, 133873934, 133879411, 133879791, 133880689.
- Caffeoyl-CoA => Feruloyl-CoA. S-Adenosyl-L-methionine + Caffeoyl-CoA <=> S-Adenosyl-L-homocysteine + Feruloyl-CoA (R01942, EC 2.1.1.104). Catalysed by caffeoyl-CoA O-methyltransferase: 133857276, 133857379, 133857380, 133881703, 133882559, 133882592, 133882722.
- p-Coumaroyl-CoA => p-Coumaroyl quinic acid. p-Coumaroyl-CoA + Quinate <=> CoA + p-Coumaroyl quinic acid (R07432, EC 2.3.1.133). Catalysed by shikimate O-hydroxycinnamoyltransferase: 133862284, 133863607, 133869723, 133870302, 133873302, 133873734, 133873761, 133873934, 133879411, 133879791, 133880689.
- p-Coumaroyl quinic acid => Chlorogenate. p-Coumaroyl quinic acid + [Reduced NADPH---hemoprotein reductase] + Oxygen <=> Chlorogenate + [Oxidized NADPH---hemoprotein reductase] + H2O (R04342, EC 1.14.14.96). Catalysed by 5-O-(4-coumaroyl)-D-quinate 3'-monooxygenase: 133872607, 133872661, 133872710, 133873575, 133874013.
- Chlorogenate => Caffeoyl-CoA. Caffeoyl-CoA + Quinate <=> CoA + Chlorogenate (R01945, EC 2.3.1.133). Catalysed by shikimate O-hydroxycinnamoyltransferase: 133862284, 133863607, 133869723, 133870302, 133873302, 133873734, 133873761, 133873934, 133879411, 133879791, 133880689.

Name of this pathway: Stilbenoid, diarylheptanoid and gingerol biosynthesis - Alnus glutinosa (common alder)
KEGG pathway aglu00945
Class: Metabolism > Biosynthesis of other secondary metabolites
